nuclear factor, erythroid 2 like 2 signaling pathway
Mus musculus, Rat Genome Database Pathway Ontology annotations

Nuclear factor, 2 like 2 (Nfe2l2, also known as Nrf2) signaling pathway is one of the most important regulator of antioxidant and/or electrophilic stress responses. Upon activation, Nfe2l2 induces the expression of antioxidant, xenobiotic metabolism, and cytoprotective genes, among others. Deregulation of the pathway has been associated with various conditions, including neurodegeneration and cancer.

Identifier: PW:0000369
Synonyms: Nrf2 signaling pathway
Parent terms: is a cellular detoxification pathway; is a oxidative stress response pathway; is a transcription factor mediated signaling pathway; is a xenobiotic metabolic pathway; is a transcription pathway via transcription factor mediated signaling
Evidence codes: ISO sequence orthology

Genes annotated directly (27):
- Brca1 (breast cancer 1, early onset): ISO PMID:24647116
- Btrc (beta-transducin repeat containing protein): ISO PMID:24647116; ISO PMID:25937177
- Cdkn1a (cyclin dependent kinase inhibitor 1A): ISO PMID:24647116
- Chd6 (chromodomain helicase DNA binding protein 6): ISO PMID:24647116
- Crebbp (CREB binding protein): ISO PMID:24647116
- Cul1 (cullin 1): ISO PMID:24647116
- Cul3 (cullin 3): ISO PMID:24647116
- Dpp3 (dipeptidylpeptidase 3): ISO PMID:24647116
- Gadd45gip1 (growth arrest and DNA-damage-inducible, gamma interacting protein 1): ISO PMID:24647116
- Gsk3a (glycogen synthase kinase 3 alpha): ISO PMID:25937177
- Gsk3b (glycogen synthase kinase 3 beta): ISO PMID:25937177
- Ikbkb (inhibitor of kappaB kinase beta): ISO PMID:24647116
- Keap1 (kelch-like ECH-associated protein 1): ISO PMID:20026152; ISO PMID:24647116; ISO PMID:26419687
- Maff (Maf bZIP transcription factor F): ISO PMID:24647116
- Mafg (Maf bZIP transcription factor G): ISO PMID:24647116
- Mafk (Maf bZIP transcription factor K): ISO PMID:24647116
- Ncoa3 (nuclear receptor coactivator 3): ISO PMID:24647116
- Nfe2l2 (nuclear factor, erythroid derived 2, like 2): ISO PMID:24647116; ISO PMID:25937177; ISO PMID:26419687
- Nqo1 (NAD(P)H dehydrogenase, quinone 1): ISO PMID:31432116; ISO PMID:31889292
- Palb2 (partner and localizer of BRCA2): ISO PMID:24647116
- Pgam5 (phosphoglycerate mutase family member 5): ISO PMID:24647116
- Pten (phosphatase and tensin homolog): ISO PMID:25937177
- Rbx1 (ring-box 1): ISO PMID:24647116
- Rnf4 (ring finger protein 4): ISO PMID:24647116
- Siah2 (siah E3 ubiquitin protein ligase 2): ISO PMID:24647116
- Skp1 (S-phase kinase-associated protein 1): ISO PMID:24647116
- Sqstm1 (sequestosome 1): ISO PMID:24647116
